L-methionine biosynthesis via de novo pathway in Lishizhenia tianjinensis

Class: Amino-acid biosynthesis. Proteins placed by automatic annotation (unreviewed entries).

Sub-pathway: L-homocysteine from O-succinyl-L-homoserine
Step 1 of 1. Genes: metZ (SAMN05216474_1117, A0A1I6YS85)
  O-succinyl-L-homoserine + hydrogen sulfide = L-homocysteine + succinate [RHEA:27826]

Sub-pathway: L-homoserine from L-aspartate
Step 1 of 3: aspartate kinase (EC 2.7.2.4). Genes: SAMN05216474_1691 (A0A1I6ZX20)
  L-aspartate + ATP = 4-phospho-L-aspartate + ADP [RHEA:23776]
Step 2 of 3: aspartate-semialdehyde dehydrogenase (EC 1.2.1.11). Genes: asd (SAMN05216474_1482, A0A1I6ZMH1)
  L-aspartate 4-semialdehyde + phosphate + NADP(+) = 4-phospho-L-aspartate + NADPH + H(+) [RHEA:24284]

Sub-pathway: L-methionine from L-homocysteine (MetH route)
Step 1 of 1: methionine synthase (EC 2.1.1.13). Genes: SAMN05216474_3051 (A0A1I7BSI9)
  (6S)-5-methyl-5,6,7,8-tetrahydrofolate + L-homocysteine = (6S)-5,6,7,8-tetrahydrofolate + L-methionine [RHEA:11172]

Sub-pathway: O-acetyl-L-homoserine from L-homoserine
Step 1 of 1: homoserine O-acetyltransferase (EC 2.3.1.31). Genes: metXA (SAMN05216474_1120, A0A1I6YRR6)
  L-homoserine + acetyl-CoA = O-acetyl-L-homoserine + CoA [RHEA:13701]

Not placed at a step:
Other members. Genes: SAMN05216474_1119 (A0A1I6YRX8)
